L-methionine biosynthesis via de novo pathway in Desulfosporosinus meridiei DSM 13257

Class: Amino-acid biosynthesis. Proteins placed by automatic annotation (unreviewed entries).

Sub-pathway: L-homoserine from L-aspartate
Step 1 of 3: aspartate kinase (EC 2.7.2.4). Genes: Desmer_3651 (J7IUE4)
  L-aspartate + ATP = 4-phospho-L-aspartate + ADP [RHEA:23776]
Step 2 of 3: aspartate-semialdehyde dehydrogenase (EC 1.2.1.11). Genes: asd (Desmer_3652, J7J2G4)
  L-aspartate 4-semialdehyde + phosphate + NADP(+) = 4-phospho-L-aspartate + NADPH + H(+) [RHEA:24284]
Step 3 of 3: homoserine dehydrogenase (EC 1.1.1.3). Genes: Desmer_2799 (J7J169)
  L-homoserine + NADP(+) = L-aspartate 4-semialdehyde + NADPH + H(+) [RHEA:15761]

Sub-pathway: L-methionine from L-homocysteine (MetH route)
Step 1 of 1: methionine synthase (EC 2.1.1.13). Genes: Desmer_0514 (J7ITW4)
  (6S)-5-methyl-5,6,7,8-tetrahydrofolate + L-homocysteine = (6S)-5,6,7,8-tetrahydrofolate + L-methionine [RHEA:11172]

Sub-pathway: O-acetyl-L-homoserine from L-homoserine
Step 1 of 1: homoserine O-acetyltransferase (EC 2.3.1.31). Genes: metAA (Desmer_0457, J7IUX6)
  L-homoserine + acetyl-CoA = O-acetyl-L-homoserine + CoA [RHEA:13701]
